# Pentose and glucuronate interconversions - Spiroplasma chinense
KEGG pathway schi00040
Organism: Spiroplasma chinense (Prokaryotes > Bacteria > Mycoplasmatota > Spiroplasma)
Derived from the reference map by orthology, which does not show that the pathway is active here.
Class: Metabolism > Carbohydrate metabolism

## Reactions
- 3-Dehydro-L-gulonate 6-phosphate => L-Xylulose 5-phosphate. 3-Dehydro-L-gulonate 6-phosphate + H+ <=> L-Xylulose 5-phosphate + CO2 (R07125, EC 4.1.1.85). Catalysed by 3-dehydro-L-gulonate-6-phosphate decarboxylase: ulaD (SCHIN_v1c08090).
- L-Xylulose <=> L-Xylulose 1-phosphate. ATP + L-Xylulose <=> ADP + L-Xylulose 1-phosphate (R01902, EC 2.7.1.5). Catalysed by rhamnulokinase: rhaB (SCHIN_v1c08050).
- L-Xylulose 1-phosphate <=> Glycerone phosphate + Glycolaldehyde (R01785, EC 4.1.2.19). Catalysed by rhamnulose-1-phosphate aldolase: rhaD (SCHIN_v1c08030).
- D-Ribulose 5-phosphate <=> D-Xylulose 5-phosphate (R01529, EC 5.1.3.1). Catalysed by ribulose-phosphate 3-epimerase: rpe (SCHIN_v1c09910).
- L-Ribulose 5-phosphate <=> L-Xylulose 5-phosphate (R03244, EC 5.1.3.22). Catalysed by L-ribulose-5-phosphate 3-epimerase: ulaE (SCHIN_v1c08080).
- L-Ribulose 5-phosphate <=> D-Xylulose 5-phosphate (R05850, EC 5.1.3.4). Catalysed by L-ribulose-5-phosphate 4-epimerase: araD (SCHIN_v1c08070).
